UDP-alpha-D-glucuronate biosynthesis in Microthlaspi erraticum

Class: Nucleotide-sugar biosynthesis. Proteins placed by automatic annotation (unreviewed entries).

Sub-pathway: UDP-alpha-D-glucuronate from UDP-alpha-D-glucose
Step 1 of 1: UDP-glucose 6-dehydrogenase (EC 1.1.1.22). Genes: MERR_LOCUS18543 (A0A6D2IU08), MERR_LOCUS25852 (A0A6D2JHR2), MERR_LOCUS39083 (A0A6D2KBS6), MERR_LOCUS42702 (A0A6D2KSZ4)
  UDP-alpha-D-glucose + 2 NAD(+) + H2O = UDP-alpha-D-glucuronate + 2 NADH + 3 H(+) [RHEA:23596]

Not placed at a step:
Other members. Genes: MERR_LOCUS23518 (A0A6D2JFW9)
